OB01G14220 targets (part 3 of 3)
Oryza brachyantha, PlantRegMap

Method: promoter scan with the factor's binding motif, no further support

Genes with the motif in their promoter, continued:
OB03G12610 OB04G13510 OB08G19040 OB03G18920 OB02G38080 OB05G10850 OB11G10850 OB02G36940 OB01G20490 OB05G22930 OB03G41460 OB12G11270 OB12G16280 OB08G28030 OB05G17590 OB02G30990 OB05G24490 OB08G25090 OB05G14990 OB02G10490 OB05G22130 OB01G29920 OB03G41520 OB12G24480 OB05G10730
OB06G29430 OB03G23840 OB03G13050 OB09G10400 OB06G13960 OB03G10590 OB10G26230 OB12G10660 OB03G21390 OB03G12310 OB04G21440 OB07G30360 OB03G26030 OB10G22080 OB07G26640 OB02G10800 OB02G32860 OB11G26950 OB06G28840 OB11G23030 OB06G20560 OB04G13110 OB09G23390 OB09G26810 OB05G18450
OB08G14540 OB02G11070 OB05G11020 OB03G28110 OB03G37580 OB09G24500 OB07G27080 OB04G24050 OB02G21310 OB07G11600 OB0325G10020 OB08G24480 OB03G30070 OB08G24320 OB04G18620 OB03G24270 OB07G24380 OB0104G10030 OB05G19940 OB03G22440 OB12G26790 OB08G21940 OB06G20670 OB07G10560 OB07G21730
OB01G17660 OB05G32230 OB01G28900 OB06G19330 OB07G23810 OB06G15410 OB04G26840 OB03G38770 OB01G51340 EPlOBRG00000001195 OB01G47920 OB08G19990 OB05G25010 OB10G12190 EPlOBRG00000000024 OB07G28260 OB10G24900 OB06G19260 OB06G31360 OB03G25480 OB03G29710 OB08G25600 OB05G31980 EPlOBRG00000001939 OB06G17630
OB03G36700 OB06G20410 OB05G33270 OB11G17060 OB01G20630 OB05G12850 OB08G13630 OB03G38990 OB10G21810 OB01G16210 OB07G16430 OB09G21750 OB01G53420 OB09G13730 OB03G16520 OB04G22220 OB07G14000 OB10G21690 OB02G43150 OB0245G10010 OB03G32050 OB03G44540 OB07G22540 OB01G26390 OB06G25020
OB01G43220 OB11G22360 OB08G11250 OB05G24810 OB09G15560 OB11G19690 OB10G26060 OB02G29790 OB01G54090 OB05G13630 OB02G32920 OB05G11200 OB06G10550 OB04G19690 OB02G40290 OB01G54860 OB08G29560 OB02G19910 OB11G25040 OB01G50790 OB10G22010 OB03G21220 OB10G25200 OB05G12450 OB02G19440
OB10G25480 OB11G14820 OB02G29220 OB01G14970 OB08G28600 OB08G16010 OB08G12760 OB09G15460 OB02G19150 OB06G29250 OB01G27750 OB04G27410 OB05G10090 OB06G35390 OB04G21900 OB08G23870 OB07G14720 OB11G16840 EPlOBRG00000001288 OB07G14140 OB04G13540 OB08G17670 OB10G23240 OB10G23200 OB12G17250
OB03G15230 OB01G40380 OB01G11350 OB12G24410 OB09G18560 OB01G23410 OB03G35660 OB02G26240 OB04G22720 OB07G32800 OB01G21130 OB08G18400 OB10G25170 OB08G24950 OB10G23550 OB02G30060 OB10G18160 OB02G10840 OB01G48600 OB01G49970 OB01G30630 OB02G10890 OB03G29530 OB08G22190 OB01G19780
OB05G29330 OB10G17490 OB07G22510 OB01G51610 OB09G23610 OB10G23430 OB04G14360 OB06G34980 OB05G15590 OB08G25320 OB06G29590 OB09G16230 OB06G27570 OB02G33720 OB10G20840 OB02G21140 OB03G29680 OB03G39560 OB07G32860 OB11G27170 OB01G32020 OB06G35330 OB08G27100 OB02G11850 OB04G20700
OB01G53910 OB07G10900 OB03G18280 OB01G17440 OB02G22840 OB08G19170 OB11G11820 OB11G18750 OB08G14370 OB08G11490 OB03G48170 OB08G15970 OB03G38320 OB07G30550 OB09G23210 OB03G23930 OB06G19870 OB11G26290 OB01G22420 OB08G28000 OB07G29820 OB07G29290 OB09G18130 OB02G13490 OB04G21660
OB04G19880 OB09G16880 OB02G21120 OB07G20660 OB06G14410 OB12G14320 OB05G27070 OB08G10320 OB11G23610 OB02G22850 OB01G48830 OB09G11740 OB06G23440 OB04G35200 OB09G22450 OB01G11490 OB11G19540 OB05G22760 OB03G18360 OB03G44240 OB09G17090 OB01G53670 OB01G29900 OB04G18440 OB07G10640
OB04G34610 OB10G10640 OB02G19340 OB07G10020 OB07G25910 OB01G41480 OB02G42740 OB07G21570 OB01G33030 OB07G26580 OB11G21930 OB01G51160 OB01G19340 OB11G23750 OB06G20600 OB02G10730 OB12G21990 OB02G10100 OB05G20230 OB02G29380 OB09G16020 OB05G22680 OB05G20610 OB07G31260 OB08G22950
OB03G42590 OB11G24380 OB04G24600 OB01G44510 OB07G14980 OB03G17570 OB03G18820 OB01G21170 OB02G27370 OB11G24460 OB08G23470 OB08G22560 OB02G40430 OB12G25730 OB05G20770 OB11G21760 OB07G11900 OB01G29250 OB01G54880 OB02G14590 OB0039G10040 OB03G43320 OB03G47120 OB03G39380 OB08G24250
OB02G21290 OB0297G10010 OB12G13540 OB05G20660 OB02G28410 OB03G48110 OB06G27290 OB08G15340 OB02G24680 OB07G25270 OB08G27990 OB08G15670 OB04G15950 OB12G21950 OB10G21890 OB10G20320 OB03G45550 OB07G30430 OB12G25780 OB02G39810 OB06G20020 OB04G31920 OB06G20490 OB03G19530 OB08G26280
OB07G27690 OB11G25190 OB03G31930 OB06G24660 OB10G11470 OB12G23360 OB01G41970 OB02G25210 OB11G25620 OB06G27750 OB02G13280 OB11G12150 OB05G25620 OB02G42940 OB01G47500 OB03G27840 OB12G13880 OB03G12940 OB07G25800 OB01G25720 OB05G11040 OB01G29570 OB09G22350 OB04G16660 OB01G16320
OB06G34850 OB06G30200 OB11G19220 OB12G20700 OB06G34860 OB08G11810 OB09G13280 OB05G21060 OB0193G10040 OB10G26490 OB01G29240 OB07G31970 OB08G12970 OB05G32940 OB06G26070 OB07G22000 OB01G48650 OB06G34360 OB06G20830 OB09G26300 OB03G30390 OB01G32690 OB10G26470 OB12G23470 OB10G22460
OB07G22200 OB02G32680 OB01G40130 OB04G32210 OB07G10480 OB02G37420 OB07G17410 OB11G21340 OB05G10210 OB07G31340 OB01G35800 OB02G36700 OB03G15300 OB01G18380 OB02G14290 OB05G23900 OB03G39960 OB02G34910 OB02G39970 OB08G23260 OB07G17790 OB09G15860 OB11G26960 OB10G15210 OB01G21160
OB03G29080 OB0235G10040 OB05G11520 OB07G31150 OB12G22680 OB01G47830 OB05G12250 OB02G18670 OB03G39580 OB04G12290 OB04G11030 OB12G19120 OB06G33850 OB10G24070 OB0095G10010 OB11G27050 OB10G22370 OB03G17920 OB04G30780 OB06G11640 OB0168G10010 OB11G25470 OB10G22700 OB11G10970 EPlOBRG00000001419
OB05G18380 OB03G10580 OB04G16000 OB01G17330 OB07G15520 OB01G29170 OB06G10400 OB05G20020 OB10G18330 OB06G30010 OB12G23090 OB03G27340 OB01G14580 OB03G36280 OB02G15520 OB06G10180 OB05G32860 OB10G17770 OB01G45280 OB11G13390 OB03G47480 OB05G15900 OB03G15320 OB10G17450 OB02G37130
OB07G23520 OB02G40740 OB03G17620 OB09G10270 OB09G26480 OB03G26810 EFTS OB02G11650 OB08G19020 OB09G26240 OB08G26340 OB10G23080 OB11G11690 OB10G21880 OB03G41680 OB12G24180 OB12G26730 OB03G43500 OB08G30470 OB02G21550 OB01G18830 OB09G13140 OB10G14080 OB06G29770 OB02G35640
OB06G22260 OB11G12400 OB03G36820 OB07G11450 OB03G46940 OB02G37940 OB05G21720 OB03G34500 OB03G20870 OB09G23380 OB01G38250 OB07G17140 OB05G30210 OB08G13620 OB04G14890 OB11G22170 OB02G33430 OB11G22070 OB09G23160 OB07G19290 OB06G15180 OB06G22830 OB08G21220 OB05G28810 OB02G22240
OB06G12530 OB08G26590 OB10G15710 OB02G13140 EPlOBRG00000000743 OB01G49240 OB02G15270 OB07G20580 OB01G52760 OB03G14830 OB09G19730 OB04G12230 OB02G29560 OB04G22370 OB08G28870 OB04G37340 OB07G27180 OB07G20710 OB01G35690 OB11G21660 OB10G23100 OB03G16130 OB01G54470 OB05G35320 OB08G30610
OB02G45240 OB01G15070 OB08G17280 OB12G23580 OB09G12120 OB01G14760 OB02G37580 OB02G24000 OB06G21970 OB02G42170 OB12G21680 OB07G33030 OB12G21530 OB03G36440 OB01G18300 OB11G14940 OB02G25490 OB05G28440 OB07G22740 OB01G50670 OB11G25780 OB08G15330 OB04G22250 OB03G18480 OB11G17160
OB03G37410 OB01G19050 OB09G21350 OB03G25320 OB08G15410 OB05G29730 OB01G19320 OB11G19810 OB03G47430 OB06G26170 OB03G37900 OB04G13720 OB04G28830 OB05G29450 OB02G17020 OB06G26050 OB10G23410 OB10G13710 OB11G11190 OB07G21330 OB01G49430 OB01G54260 OB05G18280 OB03G27740 OB02G17150
OB01G20930 OB06G17300 OB11G11800 OB05G16950 OB09G22920 OB12G23100 OB06G34320 OB06G30120 OB09G10550 OB04G19910 OB_Ba0011H08.30 OB01G39670 OB0345G10010 OB07G10170 OB02G41760 OB07G20490 OB06G32260 OB01G49790 OB02G42080 OB12G21550 OB04G28400 OB11G21840 OB03G12070 OB12G22470 OB07G16790
OB01G28260 OB03G24730 OB02G21540 OB01G20060 OB07G19220 OB07G27330 OB03G23660 OB07G11780 OB03G28990 OB01G37490 OB03G44270 OB11G16010 OB08G19810 OB01G51480 OB03G43180 OB02G42140 OB02G35340 OB03G43380 OB12G11810 OB01G28480 OB08G16970 OB02G12500 OB03G27830 OB07G24140 OB04G37650
OB01G20350 OB10G23930 OB11G13020 OB07G32950 OB01G17160 OB07G12230 OB02G36280 OB10G24680 OB06G24050 OB02G18030 OB03G47550 OB01G51150 OB05G34180 OB12G24050 OB05G28510 OB04G18870 OB0080G10020 OB11G13940 OB06G28870 OB08G18480 OB08G25370 OB02G24340 OB01G29600 OB09G23560 OB05G16380
OB06G20820 OB02G24780 OB05G14280 OB02G31210 OB08G21920 OB06G22990 OB10G18120 OB05G32360 OB08G17880 OB12G17050 OB10G10040 OB03G40490 OB07G16020 OB01G33710 OB06G24140 OB09G17730 OB06G21510 OB02G14760 OB04G34390 OB05G18530 OB08G20060 OB07G22100 OB11G14780 OB01G39270 EPlOBRG00000000866
OB02G17140 OB02G44640 OB06G29650 OB04G35990 OB01G50620 OB11G26230 OB07G31890 OB12G26350 OB01G52570 OB08G18210 OB02G23080 OB06G12740 OB04G36380 OB02G10690 OB04G18930 OB01G21520 OB11G22380 OB09G18630 OB05G10740 OB11G13510 OB05G15880 OB01G15440 OB05G11460 OB06G25640 OB09G23480
OB11G14150 OB06G27600 OB04G11950 OB03G11930 OB02G28250 OB10G23830 OB03G40720 OB10G23970 OB01G20020 OB04G37410 OB10G14860 OB10G23110 OB03G46960 OB11G18310 OB01G30440 OB03G46200 OB01G42060 OB12G14810 OB08G16780 OB01G45650 OB03G40760 OB04G26010 OB11G17640 OB07G22220 OB08G14170
OB03G23600 OB10G21100 OB04G30420 OB06G31570 OB02G26680 OB02G15980 OB05G20430 OB07G21200 OB03G12990 OB08G21350 EPlOBRG00000001496 OB03G35200 OB05G22710 OB03G24500 OB04G32120 OB02G25060 OB02G40340 OB10G17320 OB01G41420 OB05G19670 OB05G13030 OB02G27230 OB05G10830 OB10G22680 OB09G21360
OB05G12790 OB12G14430 OB03G10770 OB01G48570 OB05G30170 OB12G15670 OB02G31900 OB06G25120 OB02G22000 OB08G20240 OB04G36790 OB04G35080 OB04G17470 OB03G30020 OB12G10190 OB03G14680 OB06G14870 EPlOBRG00000000127 OB05G30090 OB03G46430 OB08G30780 OB01G25650 OB01G28370 OB03G22990 EPlOBRG00000001194
OB07G17840 OB02G21270 OB02G40160 OB03G14130 OB09G11590 OB12G19460 OB07G22390 OB12G12700 OB02G10500 OB03G13490 OB09G25380 OB01G43930 OB05G14270 OB02G11010 OB03G11770 OB09G10050 OB01G39400 OB04G10190 OB11G19510 OB02G42950 OB12G24990 OB03G45430 OB03G28440 OB03G19400 OB04G14300
OB10G16930 OB04G10010 OB07G22650 OB05G34390 OB03G48410 OB08G27190 OB06G29660 OB02G30520 OB06G11760 OB09G13850 OB05G11570 OB11G20650 OB01G43710 OB01G10900 OB05G18210 OB01G31490 OB05G23160 OB03G11990 OB08G18840 OB08G13080 OB09G11040 OB01G53290 OB01G23590 OB05G33930 OB11G20090
OB09G17870 OB06G23100 OB11G25720 OB04G20080 OB03G38510 OB05G10980 EPlOBRG00000001735 OB03G37960 OB11G12840 EPlOBRG00000001833 OB03G15100 OB03G16260 OB03G33230 OB12G26040 OB12G23530 OB0116G10010 OB10G19460 OB04G32370 OB06G21240 OB01G50850 OB11G27160 OB08G23890 OB04G28320 OB11G13370 OB01G47810
OB05G18420 OB12G13040 OB08G24450 OB05G12830 OB03G45660 OB03G15820 OB01G40500 OB06G29290 OB10G21060 OB01G45580 OB03G24290 OB06G11150 OB07G28860 OB01G38340 OB08G24630 OB04G13880 OB06G11590 OB10G14300 OB01G14370 OB01G43360 OB09G17380 OB07G18030 OB12G15170 OB04G31870 OB03G42670
OB08G13220 OB05G28370 OB08G22850 OB03G48080 EPlOBRG00000001266 OB04G16270 OB06G16620 OB07G32770 OB10G18190 OB07G18150 OB02G30640 OB07G17560 OB09G25640 OB09G21280 OB03G47340 OB05G32390 OB03G17520 OB05G29490 OB07G18700 OB11G10130 OB02G25300 OB08G28370 OB08G17010 OB07G14440 OB07G23030
OB10G10540 EPlOBRG00000001411 OB04G15720 OB06G13540 OB06G22640 OB11G18080 OB03G30410 OB07G13210 OB03G11970 OB05G20810 OB08G14380 OB08G16460 OB01G33210 OB12G19270 OB03G29590 OB03G20360 OB01G49050 OB03G40680 OB02G24710 OB03G31110 OB02G27020 OB03G37380 OB09G19690 OB07G14660 OB02G20650
OB06G34500 OB08G30910 OB12G14380 OB02G19420 OB04G16670 OB05G31460 OB04G27060 OB04G20450 OB01G12470 OB10G24930 OB01G20150 OB01G17860 OB06G16710 OB05G28150 OB02G10580 OB07G26520 OB10G24600 OB03G35170 OB07G20020 OB04G18530 OB09G20520 OB04G19210 OB05G11340 OB03G39770 OB11G20250
OB03G34600 OB04G16980 OB03G14230 OB10G14940 OB09G22440 OB04G33180 OB01G21660 EPlOBRG00000000582 OB12G15450 OB12G13940 OB11G18270 OB05G20900 OB01G24880 OB03G42090 OB04G14720 OB11G16240 OB11G15420 OB03G13580 OB03G27590 OB01G11840 OB05G10230 OB01G19730 OB04G23620 OB02G35370 OB01G11020
OB10G11560 OB06G24870 OB01G28450 OB04G15230 OB06G28510 OB11G18950 OB0047G10120 OB02G31870 OB12G14140 OB01G12120 OB02G42910 OB04G25510 OB04G22000 OB01G41690 OB05G23600 OB05G29240 OB04G29030 OB07G32720 OB11G16730 OB01G30610 OB07G15330 OB05G15050 OB03G21470 OB10G11480 OB01G25910
OB05G23630 OB02G35470 OB01G35020 OB06G26130 OB01G29860 OB04G33680 OB02G28780 OB01G13670 OB11G13990 OB08G23620 OB05G23830 OB02G44180 OB10G12130 OB05G13900 OB07G26000 OB01G45190 OB06G18230 OB09G20490 OB10G15770 OB03G40150 OB12G11880 OB05G23960 OB04G26790 OB09G26870 OB03G10220
OB10G22190 OB10G17660 OB08G11670 OB11G10930 OB01G20510 OB04G32760 OB04G23160 OB01G10750 OB10G12160 OB02G21700 OB08G13530 OB10G17280 OB07G25140 OB06G18010 OB12G11230 OB09G18620 OB04G14470 OB03G47150 OB02G21250 OB11G18220 OB01G36440 OB05G24000 OB10G14470 OB01G42340 OB12G26500
OB02G33580 OB06G17740 OB01G38390 OB07G27390 OB03G36290 OB08G23370 EPlOBRG00000001688 OB03G22470 OB10G14720 OB01G26520 OB04G23920 OB03G48810 OB04G30020 OB03G18350 OB06G15170 OB03G40430 OB12G17210 OB08G19910 OB01G18610 OB06G13910 OB01G28590 OB02G10200 OB10G24560 OB12G13610 OB01G13340
OB05G16580 OB05G22510 OB07G21270 OB06G22390 OB12G21350 OB06G18220 OB03G32780 OB06G35300 OB05G35080 OB03G46040 OB06G15490 OB09G20680 OB10G25760 OB04G12430 OB02G18300 OB06G29260 OB01G18540 OB12G15210 OB02G44370 OB05G12010 OB04G28850 OB01G23360 OB03G47220 OB10G14830 OB02G15300
OB07G28520 OB02G26630 OB10G12740 OB10G14880 OB06G34150 OB02G35210 OB12G13580 OB02G28470 OB03G43090 OB06G25510 OB11G17390 OB09G16350 OB09G23240 OB05G26550 OB02G37120 OB0038G10050 OB08G27000 OB10G23600 OB05G10910 OB12G13240 OB01G44030 OB11G13500 OB12G14820 OB12G23030 OB07G30070
OB05G11800 OB03G48630 OB03G46800 OB06G24210 OB04G27460 OB07G27280 OB01G27230 OB06G17100 OB03G16110 OB05G22120 OB07G20800 OB08G10830 OB10G20200 OB05G10520 OB11G17630 OB09G15200 OB08G25770 OB10G11280 OB05G17370 OB03G27530 OB03G20950 OB03G40940 OB04G34940 OB01G18190 OB10G18470
OB04G22820 OB02G38290 OB09G18320 OB03G24170 OB08G15590 OB09G24000 OB04G19970 OB04G10890 OB07G11820 OB11G13580 OB08G11190 OB02G41570 OB02G13990 OB06G22700 OB10G19720 OB08G25680 OB09G22650 OB10G13110 OB01G33150 OB02G19630 OB01G10810 OB03G35990 OB04G10020 OB07G22980 OB02G19430
EPlOBRG00000000912 OB12G23130 OB01G39910 OB02G43060 OB01G20010 OB0315G10010 OB08G15100 OB11G23440 OB05G11420 OB12G20680 OB08G22920 OB09G10710 OB01G12070 OB07G19140 OB02G18340 OB07G21250 OB02G16650 OB02G11520 OB01G10420 OB02G38720 OB04G27010 OB07G12690 OB03G22980 OB05G31020 OB09G24820
OB02G20240 OB01G16340 OB01G38410 OB07G29100 OB07G29210 OB02G21210 OB11G13480 OB05G19380 OB02G18160 OB09G13250 OB05G31030 OB09G18380 OB06G10650 OB11G15290 OB06G10560 OB07G19020 OB07G12720 OB07G19800 OB02G26260 OB04G17800 OB02G38750 OB08G11130 OB03G44610 OB08G28770 OB07G12120
OB04G35880 OB07G31840 OB01G11250 OB04G14990 OB09G19710 OB03G26730 OB06G16080 OB05G28670 OB09G24640 OB12G26330 OB09G12960 OB03G28290 OB04G29710 OB09G10510 OB07G14480 OB03G34820 OB07G22660 OB06G10750 OB07G26280 OB03G24920 OB01G26110 OB06G11080 OB06G23300 OB06G26180 OB05G16260
OB10G21200 OB05G15150 OB04G34090 EPlOBRG00000001643 EPlOBRG00000001941 OB03G46160 OB01G16630 OB05G20310 OB12G24220 OB04G20110 OB08G11530 OB02G24580 OB02G42350 OB05G15570 EPlOBRG00000001963 OB03G13750 OB11G25170 OB01G14340 OB08G28680 OB02G18860 OB06G20060 OB08G21770 OB01G27350 OB10G18890 OB03G11310
OB10G22590 OB02G42500 OB02G19330 OB05G14540 OB03G38160 OB03G14810 OB05G12360 OB10G17890 OB04G32960 OB02G11780 OB01G29160 OB06G31320 OB05G18360 OB01G35840 OB09G14730 OB06G10090 OB0153G10020 OB02G18450 OB07G12140 OB02G26000 OB08G30200 OB12G12430 OB08G27630 OB04G10120 OB08G12790
OB04G13440 OB02G24870 OB03G36550 OB01G19760 OB02G27760 OB11G24940 OB07G14810 OB11G11760 OB03G27210 OB04G23460 OB03G33730 OB03G43640 OB02G33090 OB12G15460 OB01G25580 OB02G26960 OB04G14350 OB04G19270 OB02G16190 OB02G12470 OB08G17180 OB11G23570 OB06G19300 OB02G35490 OB0068G10020
OB01G13680 OB05G35690 OB07G26900 OB03G39570 OB03G20340 OB07G30370 OB03G34880 OB03G19660 OB10G18900 EPlOBRG00000001957 OB11G23700 EPlOBRG00000001947 OB05G25510 OB01G45790 OB06G25110 OB01G32270 OB10G21130 OB05G33100 OB01G33730 OB04G22150 OB05G33470 OB02G32040 OB08G17020 OB07G17850 OB05G10970
OB09G25430 OB06G29000 OB03G36990 OB01G14400 OB03G36910 OB03G25030 OB04G12280 OB02G23710 OB01G49840 OB05G16330 OB03G44060 OB08G11570 OB10G21000 OB04G25950 OB02G29500 OB03G26970 OB12G16410 OB06G31880 OB01G40350 OB01G29800 OB06G15260 OB12G10110 OB07G24060 OB06G19640 OB07G30930
OB07G28290 OB03G43850 OB05G27970 OB02G19920 EPlOBRG00000000554 OB08G15030 OB06G15480 OB05G29570 OB04G24080 OB03G12020 OB02G14080 OB08G18080 OB04G20250 OB10G16860 OB12G16140 OB08G10140 OB05G24530 OB03G18070 OB11G27960 OB0303G10010 OB12G11780 OB04G10630 OB04G30960 EPlOBRG00000001605 OB01G38540
OB04G17620 OB12G18770 OB07G15980 OB12G20780 OB06G19120 OB04G34130 OB07G25260 OB10G12270 OB05G14150 OB07G25990 OB04G30110 OB02G43450 OB12G10300 OB07G17680 OB11G25370 OB02G40710 OB01G27360 OB07G17130 OB09G12760 OB01G36690 OB06G13780 OB06G34280 OB03G24640 OB01G21770 OB06G10910
OB05G31830 OB07G28480 OB02G38500 OB02G44730 OB12G14710 OB06G14530 OB07G33020 OB11G25440 OB02G20770 OB04G13810 OB09G21810 OB09G24530 OB09G21420 OB04G14800 OB09G24910 OB08G24780 OB08G12750 OB06G21130 OB02G10170 OB03G15310 OB08G29300 OB01G15240 OB12G15660 OB02G39040 OB01G35070
EPlOBRG00000001249 OB05G34450 OB12G24460 OB03G24240 OB08G23860 OB04G31740 OB01G45550 OB06G33290 OB08G19250 OB06G26510 OB04G17040 OB04G19840 OB06G24730 EPlOBRG00000002069 OB12G10220 OB03G30800 OB09G25910 OB02G14860 OB06G34750 OB02G19820 OB02G15090 OB05G32910 OB04G32050 OB08G25440 OB12G26120
OB01G51870 OB02G27220 OB12G26920 OB02G25780 OB0193G10010 OB04G15420 OB07G19940 OB07G18980 OB05G13920 OB01G12340 OB05G19870 OB04G19500 OB06G25010 OB04G17290 OB03G20890 OB01G17380 OB02G33930 OB05G27720 OB01G10280 OB03G34560 OB03G17010 OB09G15630 OB08G14130 OB12G15860 OB09G24960
OB07G11630 OB01G14240 OB03G13470 OB05G25790 OB06G29220 OB06G21540 OB08G30810 OB08G15820 OB09G18450 OB06G25500 OB02G35600 OB01G26530 OB04G20590 OB09G16740 OB11G11050 OB10G16870 OB12G13520 OB09G24520 OB10G17120 OB05G33790 OB01G11630 OB09G14600 EPlOBRG00000000448 OB10G13100 OB04G16220
EPlOBRG00000000056 OB05G26130 OB08G10280 OB07G22010 OB01G11770 OB03G35620 OB01G23810 OB07G30030 OB03G38350 OB11G20580 OB10G17050 OB06G29960 OB01G22560 OB07G10350 OB06G30090 OB08G13820 OB02G40090 OB06G13600 OB0048G10050 OB04G25260 OB07G20890 OB07G10960 OB0255G10010 OB07G23040 OB02G32280
OB02G38000 OB01G39660 OB01G19470 OB10G16520 OB10G23320 OB02G25420 OB07G13230 OB11G11720 OB06G11220 OB10G11660 OB09G13820 OB08G29000 OB02G22740 OB05G14600 OB08G23230 OB02G25130 OB04G11210 OB03G14510 OB02G14470 OB05G19280 OB03G22210 OB04G14820 OB08G20340 OB09G25230 OB03G11090
OB08G13380 OB04G14340 OB12G12790 OB06G19970 OB0071G10140 OB06G11750 OB07G23720 OB04G10210 OB09G23260 OB03G15410 OB02G41890 OB05G25930 OB02G37160 OB11G17470 OB02G38740 OB01G11470 OB04G15330 OB11G10730 OB12G24630 OB02G43280 OB10G14200 OB05G20080 OB09G23630 OB05G27550 OB11G10240
OB07G13380 OB08G10210 OB07G28770 OB02G26950 OB12G22310 OB04G32850 OB03G29310 OB02G44010 OB04G25240 OB05G23390 OB03G20270 EPlOBRG00000001903 OB10G21970 OB07G18010 OB04G35230 OB01G21220 OB04G16870 OB04G37150 OB01G25900 OB05G24440 OB10G17140 OB03G20330 OB03G26920 OB10G24360 OB07G20700
OB04G16580 OB04G14960 OB01G50830 OB05G21610 OB04G22280 OB11G24820 OB04G27980 OB12G16160 OB12G22880 OB12G11220 OB01G54650 OB03G45380 OB07G28610 OB09G24670 OB10G16440 OB01G12830 OB06G10580 OB04G32000 OB03G40080 OB04G10530 OB01G21030 OB10G12400 OB10G10920 OB12G18140 OB02G19690
OB07G26270 OB11G16720 OB11G26420 OB03G10040 OB02G19570 OB05G24340 OB05G33040 OB02G11740 OB04G12240 OB07G22990 OB10G23730 OB05G16610 OB06G35490 OB02G10310 OB07G32510 OB01G54390 OB02G38820 OB03G39070 OB01G34990 OB03G30260 OB05G23140 OB07G32970 OB08G27800 OB05G20450 OB06G22220
OB09G18270 OB02G25290 OB01G19280 OB01G38130 OB04G34680 OB05G19530 OB04G16770 OB02G11390 OB07G12950 OB05G11360 OB11G13540 OB06G30510 OB08G24230 OB01G20310 OB03G35310 OB07G19080 OB01G43350 OB05G31900 OB04G23890 OB09G12130 OB01G25350 OB09G14790 OB09G20090 OB04G34890 OB11G11940
OB12G20130 OB06G10960 OB09G10480 OB04G10500 OB04G36820 OB02G24770 OB06G20660 OB05G17890 OB12G23320 OB0233G10010 OB01G34340 OB02G37890 OB11G18060 OB06G17780 OB02G35670 OB02G44520 OB09G25600 OB12G18020 OB12G23060 OB04G11820 OB03G17120 OB08G10920 OB01G12570 OB10G18210 OB05G12520
OB04G37740 OB04G28210 OB08G27440 OB10G20990 OB01G30000 OB06G35790 OB01G11320 OB01G14210 OB11G27660 OB10G20180 OB01G48640 OB05G26250 OB08G23310 OB03G30180 OB01G46780 OB12G21560 OB04G36830 OB03G17640 OB02G21380 OB01G36510 OB03G42940 OB01G15110 OB02G43540 OB07G20760 OB06G16850
OB01G53510 EPlOBRG00000001872 OB04G33150 OB02G11230 OB01G48630 OB04G27850 OB05G23050 OB02G20260 OB05G23760 OB07G28900 OB11G14270 OB01G36750 OB12G14560 OB05G28400 OB12G17490 OB10G11880 OB08G11400 OB01G38990 OB12G17410 OB11G16710 OB09G21700 OB07G19830 OB11G25840 OB07G29170 OB11G16440
OB05G15410 OB07G22880 OB04G30980 OB08G12360 OB11G19140 OB03G44860 OB09G15340 OB04G22880 OB11G20770 OB04G31630 OB03G32830 OB06G24260 OB08G30080 OB01G29020 OB06G11680 OB06G28020 OB06G13030 OB08G12230 OB06G23000 OB06G18790 OB10G16660 OB05G15140 OB06G19930 OB06G22570 OB07G21500
OB01G33320 OB02G36020 OB08G22890 OB01G22670 OB09G16650 EPlOBRG00000001323 OB08G17910 OB05G22780 OB04G19740 OB05G23010 OB06G29840 OB09G24110 OB04G25380 OB01G55160 OB04G30280 OB01G20970 EPlOBRG00000000063 OB01G21490 OB07G16750 OB03G48350 OB07G25920 OB02G24330 OB02G16420 OB08G21140 OB11G23500
OB07G20010 OB07G21800 OB06G25380 OB04G31540 OB02G23010 OB05G30930 OB05G35460 OB09G13390 OB08G26860 OB07G14760 OB07G20280 OB06G15740 OB05G12310 OB05G27780 OB11G25110 OB0129G10010 OB07G12730 OB08G17400 OB04G31010 OB03G42360 OB09G13640 OB01G24710 OB06G29150 OB02G28650 OB12G20800
OB02G30610 EPlOBRG00000001576 OB11G14790 OB11G24490 OB04G24410 OB05G16770 OB0073G10020 OB05G11010 OB08G27820 OB05G28760 OB07G22890 OB03G36370 OB04G11960 OB11G13230 OB05G23380 OB08G17290 OB10G11410 OB03G11710 OB05G19020 OB12G21600 OB05G14820 OB05G12950 OB06G28930 OB01G43240 OB11G21830
OB07G32240 OB01G50920 OB11G17330 OB12G25220 OB04G34800 OB08G17330 OB11G20870 OB02G33160 OB10G15490 OB06G19500 OB01G21340 OB01G39220 OB0044G10150 OB04G17680 OB12G21110 OB11G19090 OB02G13800 OB04G14400 OB02G42120 OB08G23140 OB04G33340 OB02G30690 OB01G35590 OB04G11450 OB08G24720
OB07G26200 OB02G28870 OB02G33200 OB02G10150 OB03G23080 OB04G29720 OB05G27910 OB03G18520 OB10G14320 OB09G26120 OB07G14360 OB01G26670 OB01G33370 OB03G10320 OB06G16800 OB03G24000 OB02G16980 OB05G14500 OB07G32750 OB04G24850 OB04G21690 OB10G18300 OB01G31690 OB05G26540 OB10G13780
OB03G33560 OB05G28730 OB05G19540 OB02G20700 OB03G38390 OB08G27240 OB04G14900 OB01G16980 OB07G16800 OB03G33600 OB02G41580 OB05G16890 OB03G10140 OB12G20710 OB01G17050 OB09G24330 OB02G37810 OB09G18520 OB08G30030 OB01G25290 OB07G16950 OB02G15750 OB01G54810 OB12G24490 OB11G19470
OB11G24980 OB02G18540 OB01G39700 OB12G21150 OB09G12140 OB12G18490 OB01G43700 OB02G44910 OB08G26130 OB12G12980 OB12G12870 OB06G14170 OB01G31270 OB04G19300 OB04G29910 OB12G14090 OB11G28200 OB05G31340 OB12G13200 OB01G15920 OB03G46630 OB08G28700 OB05G12330 OB04G20640 OB05G11110
OB03G39320 OB08G26150 OB02G25570 OB01G31140 OB08G22530 OB10G19980 OB0071G10100 OB01G41300 OB04G20300 OB12G25680 OB12G22120 OB05G21220 OB07G30960 OB04G26750 EPlOBRG00000001430 OB06G25550 OB01G48670 OB11G21470 OB03G14250 OB02G13080 OB02G12960 OB10G11970 OB11G19400 OB01G23630 OB08G12370
OB06G22840 OB11G22780 OB06G20080 OB03G11080 OB07G28750 OB06G25450 OB03G11050 OB11G11080 OB01G54050 OB08G18790 OB12G15810 OB11G23880 OB07G11420 OB06G12340 OB10G17150 OB07G27030 OB09G15100 OB12G20340 OB08G16830 OB01G43320 OB07G17910 OB06G21680 OB07G14740 OB04G17810 OB03G11630
OB12G10780 OB08G22090 OB05G31010 OB01G49210 OB03G17510 OB02G31920 OB08G13520 OB09G10380 OB07G27560 OB11G12750 OB01G52060 OB08G13880 OB08G13610 OB01G20950 OB09G16580 OB05G21090 OB06G11350 OB01G28800 OB06G15860 EPlOBRG00000001634 EPlOBRG00000001043 OB01G19630 OB0162G10010 OB04G20280 OB08G19710
OB11G23720 OB02G14490 OB01G55060 OB05G18890 OB06G11130 OB05G17720 OB03G26800 OB10G10110 EPlOBRG00000000059 OB02G28550 OB01G51590 OB09G26790 OB11G12520 OB02G43120 OB08G15640 OB07G28700 OB08G21240 OB01G31030 OB09G12410 OB12G12950 OB08G19490 OB02G11800 OB04G26640 OB01G43550 OB09G21040
OB02G42440 OB04G33540 OB06G13690 OB02G11050 OB10G15680 OB11G16770 OB09G22360 OB03G38840 OB01G44320 OB12G13640 OB01G38450 OB02G13460 OB05G33580 OB01G51890 OB11G28100 OB06G30300 EPlOBRG00000001247 OB03G37190 OB01G52540 OB12G21830 OB01G36120 OB04G35630 OB03G43120 OB01G16080 OB06G19200
OB08G17150 OB09G13810 OB08G22810 OB11G17990 OB02G43550 OB10G14820 OB0037G10250 OB01G39790 OB12G25920 OB12G11330 OB08G24920 OB05G13830 OB06G23050 OB09G26650 OB03G14010 OB12G18160 OB11G27080 OB05G32630 OB03G12520 OB07G18450 OB03G27270 OB06G12420 OB10G16610 OB01G30510 EPlOBRG00000000198
OB03G12270 OB07G19570 OB01G53640 OB09G17060 OB05G27230 OB01G47020 OB05G14710 OB12G15380 OB07G20960 OB07G14900 OB09G27130 OB04G29360 OB02G28310 OB11G12610 EPlOBRG00000002012 OB02G28440 OB06G14500 OB09G26360 OB05G21470 EPlOBRG00000000682 OB04G14210 OB03G23430 OB07G14290 OB04G15940 OB02G23310
OB06G15520 OB10G18950 OB12G21370 OB06G31700 OB03G17590 OB04G25150 OB09G14820 OB12G24670 OB01G12460 OB02G29200 OB03G41900 OB04G25960 OB04G29950 OB02G43110 OB01G32400 OB05G31100 OB04G12460 OB05G15090 OB12G22270 OB01G51700 OB01G41350 OB12G21960 OB02G23570 OB10G21050 OB10G18100
OB04G26360 OB01G49730 OB10G18310 OB05G32680 OB08G30800 OB04G10200 OB08G28470 OB0046G10030 OB01G10840 OB08G12820 OB07G27580 OB02G27610 OB01G45120 OB03G45350 OB07G20090 OB07G25130 OB12G19200 OB06G13390 OB04G30570 OB06G30050 OB06G12860 OB09G23410 OB03G27950 OB05G20490 OB06G23340
OB12G26810 OB01G29040 OB09G17290 OB04G18260 OB01G53550 OB04G16650 OB06G20040 OB07G10970 OB08G13660 OB01G26380 OB09G16390 OB03G26510 OB05G13150 OB01G50530 OB01G51780 OB07G19210 OB09G15890 OB08G14990 OB01G39610 OB03G41820 OB01G27660 OB05G31590 OB05G22520 EPlOBRG00000001470 OB10G26430
OB06G32700 OB11G14540 OB12G18090 OB09G11670 OB11G18790 OB01G24760 OB08G19050 OB02G32360 OB11G12230 OB04G33650 OB03G30640 OB06G14440 OB03G44840 OB04G36950 OB02G30540 OB02G41930 OB02G32740 OB05G35660 OB07G16780 OB03G21540 OB01G21580 OB02G42040 OB09G24170 OB09G15530 OB07G23660
OB03G39430 OB04G21870 OB06G16190 OB06G15600 OB03G28980 OB07G20330 OB11G18500 OB07G24790 OB12G17190 OB03G14750 OB11G17920 OB05G25130 OB10G22890 OB11G16260 OB11G22610 OB09G18980 OB03G32700 OB07G28370 OB10G10650 OB03G17070 OB05G16970 OB07G20690 OB10G19620 OB05G27400 OB12G13470
OB12G10520 OB05G33760 OB05G25780 OB07G14080 OB08G17040 OB07G12700 OB04G12550 OB10G24430 OB03G35440 OB01G50380 OB03G43650 OB02G44490 OB09G22200 OB04G10150 OB01G11480 OB07G16760 OB07G12920 OB02G23380 OB07G19010 OB04G18130 OB01G18680 OB07G18460 OB04G14610 OB06G10790 OB02G45020
OB02G32640 OB01G49080 OB03G41910 OB08G13580 OB10G24460 OB02G31060 OB02G40620 OB06G10140 OB08G26850 OB12G26000 OB07G11460 OB01G12790 OB05G34200 OB01G19960 OB12G10410 OB05G12340 OB01G35700 OB05G11900 OB03G17870 OB01G37290 OB10G18040 OB07G20750 OB01G19210 OB03G30960 EPlOBRG00000001279
OB03G44140 OB12G25650 OB07G15560 OB02G31150 OB0043G10040 OB03G36470 OB01G26980 OB03G12770 OB0128G10020 OB02G16450 OB07G19980 OB03G39080 OB03G41670 OB08G15360 OB07G32500 OB07G19590 OB07G29620 OB03G23920 OB12G23290 OB02G19230 OB12G24530 OB04G16530 OB04G12970 OB05G14210 OB01G17500
OB03G43880 OB02G34220 OB04G30540 EPlOBRG00000001410 OB08G23320 OB01G39760 OB04G32830 OB06G22210 OB02G27320 OB05G34810 OB06G13720 OB03G16020 OB05G21500 OB04G32020 OB04G31360 OB05G10380 OB01G34600 OB01G41590 OB03G44500 OB10G13060 OB05G24020 OB01G17000 OB05G11470 OB05G15870 OB04G30950
OB02G44770 OB03G42520 OB08G17610 OB03G22280 OB03G38490 OB12G15940 OB11G23390 OB09G10690 OB04G11410 OB08G21590 OB02G25220 OB10G19340 OB01G38850 OB02G18700 OB11G20910 OB01G21360 OB01G45670 OB03G23650 OB06G17970 OB06G17270 OB02G23530 OB08G27930 OB02G26500 OB07G18950 OB06G11480
OB01G38320 OB03G35970 OB10G24840 OB12G15280 OB07G16940 OB08G22070 OB01G15040 OB06G29820 OB07G14170 OB06G11700 OB08G16390 OB08G18550 OB08G13890 OB07G16190 OB05G35570 OB07G21110 OB04G23590 OB11G27790 OB06G22770
